158841.3 (emmamglass/ProbioticsAndWomensHealth): genome-scale metabolic model of Leminorella richardii
File 158841.3.sbml in the GitHub repository emmamglass/ProbioticsAndWomensHealth.

The model has 1286 reactions, 1355 metabolites and 1307 genes. Metabolites by compartment: cytosol 1308, extracellular 47.
The model file names no subsystems; reactions are grouped by the subsystem or pathway that their identifiers have in BiGG, VMH, KEGG or MetaCyc, so a group may be only a fragment of its pathway.

Subsystems (reactions, genes):
- Reactions with no subsystem: 107, 167
- Purine metabolism: 79, 109
- Pyrimidine metabolism: 51, 54
- Exchange and demand reactions: 48, 0
- Fatty acid biosynthesis: 42, 31
- Transport: 38, 0
- Porphyrin and chlorophyll metabolism: 34, 44
- Cysteine and methionine metabolism: 32, 44
- Ubiquinone and other terpenoid-quinone biosynthesis: 31, 43
- Glycolysis / Gluconeogenesis: 30, 56
- Glycine, serine and threonine metabolism: 27, 47
- Arginine and proline metabolism: 26, 36
- Pentose phosphate pathway: 22, 53
- Phenylalanine metabolism: 22, 38
- Phenylalanine, tyrosine and tryptophan biosynthesis: 20, 29
- Lipopolysaccharide biosynthesis: 20, 25
- Amino sugar and nucleotide sugar metabolism: 20, 23
- Metabolism of xenobiotics by cytochrome P450: 20, 11
- Alanine, aspartate and glutamate metabolism: 19, 32
- Nicotinate and nicotinamide metabolism: 18, 25
- Valine, leucine and isoleucine biosynthesis: 17, 20
- Glyoxylate and dicarboxylate metabolism: 17, 40
- Pentose and glucuronate interconversions: 17, 40
- Glycerophospholipid metabolism: 15, 23
- Vitamin B6 metabolism: 15, 20
- Fructose and mannose metabolism: 15, 24
- Histidine metabolism: 15, 19
- Galactose metabolism: 15, 19
- Folate biosynthesis: 15, 17
- One carbon pool by folate: 15, 13
- Pantothenate and CoA biosynthesis: 14, 21
- Terpenoid backbone biosynthesis: 14, 11
- Pyruvate metabolism: 13, 25
- Starch and sucrose metabolism: 13, 14
- Citrate cycle (TCA cycle): 12, 27
- Propanoate metabolism: 12, 23
- Glutathione metabolism: 12, 14
- Valine, leucine and isoleucine degradation: 12, 6
- Methane metabolism: 11, 23
- Lysine biosynthesis: 11, 22
- Sulfur metabolism: 10, 31
- Riboflavin metabolism: 10, 13
- Chlorocyclohexane and chlorobenzene degradation: 10, 5
- Selenocompound metabolism: 9, 32
- Thiamine metabolism: 9, 11
- Butanoate metabolism: 9, 15
- Tryptophan metabolism: 9, 13
- Fatty acid elongation: 8, 8
- Aminobenzoate degradation: 8, 22
- Peptidoglycan biosynthesis: 8, 9
- Naphthalene degradation: 8, 7
- Ascorbate and aldarate metabolism: 7, 8
- Tyrosine metabolism: 7, 12
- Biotin metabolism: 6, 8
- Drug metabolism - other enzymes: 6, 5
- Benzoate degradation: 6, 11
- Glucosinolate biosynthesis: 6, 3
- Limonene and pinene degradation: 6, 6
- Glycerolipid metabolism: 6, 12
- Chloroalkane and chloroalkene degradation: 6, 10
- Carotenoid biosynthesis: 6, 2
- Nitrogen metabolism: 5, 18
- Cyanoamino acid metabolism: 5, 3
- Polycyclic aromatic hydrocarbon degradation: 5, 2
- Fatty Acid Degradation: 4, 20
- Streptomycin biosynthesis: 4, 12
- Drug metabolism - cytochrome P450: 4, 11
- Synthesis and degradation of ketone bodies: 4, 3
- C5-Branched dibasic acid metabolism: 4, 7
- Monoterpenoid biosynthesis: 4, 1
- Nitrotoluene degradation: 4, 2
- Ethylbenzene degradation: 4, 1
- Steroid biosynthesis: 4, 1
- Carbon fixation in photosynthetic organisms: 3, 8
- Inositol phosphate metabolism: 3, 3
- Styrene degradation: 3, 9
- beta-Alanine metabolism: 3, 3
- Caprolactam degradation: 3, 6
- Sphingolipid metabolism: 3, 5
- D-Glutamine and D-glutamate metabolism: 3, 4
- Lysine degradation: 3, 9
- phytyl diphosphate biosynthesis: 3, 2
- Lipoic acid metabolism: 3, 4
- Taurine and hypotaurine metabolism: 3, 4
- Toluene degradation: 3, 3
- Phenylpropanoid biosynthesis: 3, 3
- Sesquiterpenoid and triterpenoid biosynthesis: 3, 2
- D-Alanine metabolism: 2, 5
- molybdenum cofactor biosynthesis: 2, 8
- Carbon fixation pathways in prokaryotes: 2, 4
- Fluorobenzoate degradation: 2, 2
- Biosynthesis of ansamycins: 1, 5
- citrate lyase activation: 1, 4
- glycerol degradation V: 1, 5
- superpathway of seleno-compound metabolism: 1, 5
- enterobacterial common antigen biosynthesis: 1, 2
- Biosynthesis of unsaturated fatty acids: 1, 9
- Steroid hormone biosynthesis: 1, 2
- Ether lipid metabolism: 1, 1
- Xylene degradation: 1, 2
- N-Glycan biosynthesis: 1, 1
- unsaturated, even numbered fatty acid beta-oxidation: 1, 1
- cyanate degradation: 1, 4
- pyruvate fermentation to acetate and lactate I: 1, 5
- superpathway of cytosolic glycolysis (plants), pyruvate dehydrogenase and TCA cycle: 1, 4
- Geraniol degradation: 1, 1
- Retinol metabolism: 1, 4
- lactose degradation II: 1, 1
- Kdo transfer to lipid IVA III (Chlamydia): 1, 3
- acetyl-CoA fermentation to butanoate II: 1, 1
- fatty acid beta-oxidation II (peroxisome): 1, 4
- superpathway of (Kdo)2-lipid A biosynthesis: 1, 2
- L-idonate degradation: 1, 1
- beta-alanine biosynthesis II: 1, 1
- Steroid degradation: 1, 1
- ribose phosphorylation: 1, 1
- rebeccamycin biosynthesis: 1, 1
- Penicillin and cephalosporin biosynthesis: 1, 1
- Butirosin and neomycin biosynthesis: 1, 1
- Glycosphingolipid biosynthesis - ganglio series: 1, 1
- S-methyl-5'-thioadenosine degradation III: 1, 1
- poly(ribitol phosphate) wall teichoic acid biosynthesis I (B. subtilis): 1, 0
- iron reduction and absorption: 1, 0
- rubber biosynthesis: 1, 0
- mevalonate pathway II (archaea): 1, 0
- L-lysine biosynthesis I: 1, 0
- nitrate reduction I (denitrification): 1, 0
- L-methionine biosynthesis IV (archaea): 1, 0
- nitrogen fixation I (ferredoxin): 1, 0
- 1,3-propanediol biosynthesis (engineered): 1, 0

Biomass reaction Biomass Reaction: 0.4 Protein biosynthesis + 0.15 RNA transcription + 0.05 DNA replication + 0.05 Lipid + 0.2 Cell Wall polymer + 0.2 Cofactor Pool + 20 H2O + 20 ATP => Biomass + 20 ADP + 20 Phosphate